Organism: Corynebacterium sphenisci DSM 44792. Proteins placed by automatic annotation (unreviewed entries).

Sub-pathway: D-glyceraldehyde 3-phosphate and acetaldehyde from 2-deoxy-alpha-D-ribose 1-phosphate
Step 2 of 2: deoxyribose-phosphate aldolase (EC 4.1.2.4). Genes: deoC (CSPHI_03600, A0A1L7CWW1)
  2-deoxy-D-ribose 5-phosphate = D-glyceraldehyde 3-phosphate + acetaldehyde [RHEA:12821]

Pathway: 2-deoxy-D-ribose 1-phosphate degradation (carbohydrate degradation) in Corynebacterium sphenisci DSM 44792.
